Organism: Dioscorea dumetorum
Source: MapMan bin assignment (PLAZA 5.0)

Genes assigned to this bin (2):
- DDU252G0035
- DDU613G0261

MapMan bin: Photosynthesis > calvin cycle > ribulose-1,5-bisphosphat carboxylase/oxygenase (RuBisCo) activity > RuBisCo regulation > rbcL-mRNA stability factor (MRL1)
Identifier: 1.2.1.3.5
Parent bin: Photosynthesis > calvin cycle > ribulose-1,5-bisphosphat carboxylase/oxygenase (RuBisCo) activity > RuBisCo regulation
